A KEGG organism pathway
Organism: Streptococcus ruminicola (Prokaryotes > Bacteria > Bacilli > Streptococcus)
Derived from the reference map by orthology, which does not show that the pathway is active here.

[Reaction sequence 1 (genes listed for only part of it)]
Step 1: L-Aspartate => 4-Phospho-L-aspartate. ATP + L-Aspartate <=> ADP + 4-Phospho-L-aspartate (R00480, EC 2.7.2.4). Catalysed by aspartate kinase: GPZ88_06185.
Step 2: 4-Phospho-L-aspartate => L-Aspartate 4-semialdehyde. L-Aspartate 4-semialdehyde + Orthophosphate + NADP+ <=> 4-Phospho-L-aspartate + NADPH + H+ (R02291, EC 1.2.1.11). Catalysed by aspartate-semialdehyde dehydrogenase: GPZ88_09050.
Step 3: L-Aspartate 4-semialdehyde => (2S,4S)-4-Hydroxy-2,3,4,5-tetrahydrodipicolinate. L-Aspartate 4-semialdehyde + Pyruvate <=> (2S,4S)-4-Hydroxy-2,3,4,5-tetrahydrodipicolinate + H2O (R10147, EC 4.3.3.7). Catalysed by 4-hydroxy-tetrahydrodipicolinate synthase: dapA (GPZ88_09045).
Step 4: (2S,4S)-4-Hydroxy-2,3,4,5-tetrahydrodipicolinate => 2,3,4,5-Tetrahydrodipicolinate. 2,3,4,5-Tetrahydrodipicolinate + NAD+ + H2O <=> (2S,4S)-4-Hydroxy-2,3,4,5-tetrahydrodipicolinate + NADH + H+ (R04198, EC 1.17.1.8). Catalysed by 4-hydroxy-tetrahydrodipicolinate reductase: GPZ88_09830. Alternatively: 2,3,4,5-Tetrahydrodipicolinate + NADP+ + H2O <=> (2S,4S)-4-Hydroxy-2,3,4,5-tetrahydrodipicolinate + NADPH + H+ (R04199, EC 1.17.1.8). Catalysed by 4-hydroxy-tetrahydrodipicolinate reductase: GPZ88_09830.
Step 5: 2,3,4,5-Tetrahydrodipicolinate => N-Acetyl-L-2-amino-6-oxopimelate. Reaction R04364. No gene is listed for this step.
Step 6: N-Acetyl-L-2-amino-6-oxopimelate => N6-Acetyl-LL-2,6-diaminoheptanedioate. N6-Acetyl-LL-2,6-diaminoheptanedioate + 2-Oxoglutarate <=> N-Acetyl-L-2-amino-6-oxopimelate + L-Glutamate (R04467, EC 2.6.1.-). Catalysed by aminotransferase: GPZ88_04595.
Step 7: N6-Acetyl-LL-2,6-diaminoheptanedioate <=> LL-2,6-Diaminoheptanedioate. N6-Acetyl-LL-2,6-diaminoheptanedioate + H2O <=> Acetate + LL-2,6-Diaminoheptanedioate (R02733, EC 3.5.1.47). Catalysed by N-acetyldiaminopimelate deacetylase: GPZ88_03640.
Step 8: LL-2,6-Diaminoheptanedioate <=> meso-2,6-Diaminoheptanedioate. Reaction R02735. No gene is listed for this step.
Step 9: meso-2,6-Diaminoheptanedioate => L-Lysine. meso-2,6-Diaminoheptanedioate <=> L-Lysine + CO2 (R00451, EC 4.1.1.20). Catalysed by diaminopimelate decarboxylase: GPZ88_02440.

[Reaction sequence 2 (genes listed for only part of it)]
Step 1: L-Aspartate => 4-Phospho-L-aspartate. Reaction R00480 (GPZ88_06185), as in step 1 of reaction sequence 1.
Step 2: 4-Phospho-L-aspartate => L-Aspartate 4-semialdehyde. Reaction R02291 (GPZ88_09050), as in step 2 of reaction sequence 1.
Step 3: L-Aspartate 4-semialdehyde => (2S,4S)-4-Hydroxy-2,3,4,5-tetrahydrodipicolinate. Reaction R10147 (dapA), as in step 3 of reaction sequence 1.
Step 4: (2S,4S)-4-Hydroxy-2,3,4,5-tetrahydrodipicolinate => 2,3,4,5-Tetrahydrodipicolinate. Reaction R04198 (GPZ88_09830), as in step 4 of reaction sequence 1. Alternatively: Reaction R04199 (GPZ88_09830), as in step 4 of reaction sequence 1.
Step 5: 2,3,4,5-Tetrahydrodipicolinate => N-Succinyl-2-L-amino-6-oxoheptanedioate. Succinyl-CoA + 2,3,4,5-Tetrahydrodipicolinate + H2O <=> CoA + N-Succinyl-2-L-amino-6-oxoheptanedioate (R04365, EC 2.3.1.117). Catalysed by 2,3,4,5-tetrahydropyridine-2,6-dicarboxylate N-succinyltransferase: dapD (GPZ88_03645).
Step 6: N-Succinyl-2-L-amino-6-oxoheptanedioate <=> N-Succinyl-LL-2,6-diaminoheptanedioate. N-Succinyl-LL-2,6-diaminoheptanedioate + 2-Oxoglutarate <=> N-Succinyl-2-L-amino-6-oxoheptanedioate + L-Glutamate (R04475, EC 2.6.1.17). Catalysed by acetylornithine/N-succinyldiaminopimelate aminotransferase: GPZ88_07455.
Step 7: N-Succinyl-LL-2,6-diaminoheptanedioate => LL-2,6-Diaminoheptanedioate. Reaction R02734. No gene is listed for this step.
Step 8: LL-2,6-Diaminoheptanedioate <=> meso-2,6-Diaminoheptanedioate. Reaction R02735. No gene is listed for this step.
Step 9: meso-2,6-Diaminoheptanedioate => L-Lysine. Reaction R00451 (GPZ88_02440), as in step 9 of reaction sequence 1.

[Further reactions]
* UDP-N-acetylmuramoyl-L-alanyl-gamma-D-glutamyl-meso-2,6-diaminopimelate => UDP-N-acetylmuramoyl-L-alanyl-D-glutamyl-6-carboxy-L-lysyl-D-alanyl-D-alanine. ATP + UDP-N-acetylmuramoyl-L-alanyl-gamma-D-glutamyl-meso-2,6-diaminopimelate + D-Alanyl-D-alanine <=> ADP + Orthophosphate + UDP-N-acetylmuramoyl-L-alanyl-D-glutamyl-6-carboxy-L-lysyl-D-alanyl-D-alanine (R04617, EC 6.3.2.10). Catalysed by UDP-N-acetylmuramoyl-tripeptide--D-alanyl-D-alanine ligase: murF (GPZ88_07305).
* L-Homoserine <=> L-Aspartate 4-semialdehyde. L-Homoserine + NAD+ <=> L-Aspartate 4-semialdehyde + NADH + H+ (R01773, EC 1.1.1.3). Catalysed by homoserine dehydrogenase: GPZ88_09560.
* L-Homoserine <=> L-Aspartate 4-semialdehyde. L-Homoserine + NADP+ <=> L-Aspartate 4-semialdehyde + NADPH + H+ (R01775, EC 1.1.1.3). Catalysed by homoserine dehydrogenase: GPZ88_09560.

[Compounds on the reference map, across all species]
Acetyl-CoA; 2-Oxoglutarate; L-Lysine; L-Aspartate; L-Homoserine; 2-Oxoadipate; L-Aspartate 4-semialdehyde; N6-(L-1,3-Dicarboxypropyl)-L-lysine; LL-2,6-Diaminoheptanedioate; meso-2,6-Diaminoheptanedioate; L-2-Aminoadipate; (R)-2-Hydroxybutane-1,2,4-tricarboxylate; 4-Phospho-L-aspartate; L-2-Amino-6-oxoheptanedioate; 2,3,4,5-Tetrahydrodipicolinate; (Z)-But-1-ene-1,2,4-tricarboxylate; L-2-Aminoadipate 6-semialdehyde; N6-Acetyl-LL-2,6-diaminoheptanedioate; N-Succinyl-LL-2,6-diaminoheptanedioate; N-Succinyl-2-L-amino-6-oxoheptanedioate; UDP-N-acetylmuramoyl-L-alanyl-gamma-D-glutamyl-meso-2,6-diaminopimelate; UDP-N-acetylmuramoyl-L-alanyl-D-glutamyl-6-carboxy-L-lysyl-D-alanyl-D-alanine; alpha-Aminoadipoyl-S-acyl enzyme; N-Acetyl-L-2-amino-6-oxopimelate; L-2-Aminoadipate adenylate; Homoisocitrate; L-Pyrrolysine; LysW-gamma-L-alpha-aminoadipate; LysW-gamma-L-alpha-aminoadipyl 6-phosphate; LysW-gamma-L-alpha-aminoadipate 6-semialdehyde; LysW-gamma-L-lysine; (2S,4S)-4-Hydroxy-2,3,4,5-tetrahydrodipicolinate; (2R,3R)-3-Methylornithine; (2R,3R)-3-Methylornithinyl-N6-lysine; (2R,3R)-3-Methylglutamyl-5-semialdehyde-N6-lysine

This pathway is Lysine biosynthesis - Streptococcus ruminicola.
KEGG pathway srum00300
Class: Metabolism > Amino acid metabolism

[Related pathways]
* Glycolysis / Gluconeogenesis; Citrate cycle (TCA cycle); Alanine, aspartate and glutamate metabolism; Glycine, serine and threonine metabolism; Lysine degradation; Peptidoglycan biosynthesis; Pyruvate metabolism
